One subsystem of EMBL GEMs Aneurinibacillus thermoaerophilus L 420 91, a genome-scale metabolic model of Aneurinibacillus thermoaerophilus L 420 91: 17 reactions and 12 genes.
The model file names no subsystems; reactions are grouped by the subsystem or pathway that their identifiers have in BiGG, VMH, KEGG or MetaCyc, so a group may be only a fragment of its pathway.

- O2 + 1 2 dihydroxy 3 keto 5 methylthiopentene → Formate + 2-keto-4-methylthiobutyrate in the cytosol. 1 2 dihydroxy 3 keto 5 methylthiopentene dioxygenase  2 keto 4 methylthiobutyrate, encoded by K3F53_RS03430 [WP_057899798_1].
- Acetyl-CoA + L-Homoserine ⇌ Coenzyme A + O Acetyl L homoserine in the cytosol. Homoserine O trans acetylase (EC 2.3.1.31), encoded by WP_057897823.1 or K3F53_RS13685 [WP_057898049_1] or WP_057898286.1 or (WP_057897823.1 and WP_091260442.1).
- Hydrogen sulfide + O Acetyl L homoserine → Acetate + H+ + L-Homocysteine in the cytosol. O acetylhomoserine  thiol  lyase (EC 2.5.1.49), encoded by K3F53_RS15475 [WP_057897756_1] or K3F53_RS13685 [WP_057898049_1].
- S-Adenosyl-L-homocysteine + H2O ⇌ Adenosine + L-Homocysteine in the cytosol. Adenosylhomocysteinase (EC 3.3.1.1), encoded by K3F53_RS12200 [WP_057898300_1].
- L-Homocysteine + L-Serine → L-Cystathionine + H2O in the cytosol. Cystathionine beta synthase (EC 4.2.1.22), encoded by WP_091261392.1.
- L-Cystathionine + H2O → 2-Oxobutanoate + L-Cysteine + Ammonium in the cytosol. Cystathionine g lyase (EC 4.4.1.1), no gene assigned.
- L-Cysteine + O Acetyl L homoserine → Acetate + L-Cystathionine + H+ in the cytosol. Metb1 (EC 2.5.1.48), encoded by K3F53_RS15475 [WP_057897756_1].
- L-Cysteine + O-Succinyl-L-homoserine → L-Cystathionine + H+ + Succinate in the cytosol. O-succinylhomoserine lyase (L-cysteine) (EC 2.5.1.48), encoded by K3F53_RS15475 [WP_057897756_1].
- 5-Methyltetrahydrofolate + L-Homocysteine → H+ + L-Methionine + 5,6,7,8-Tetrahydrofolate in the cytosol. Methionine synthase (EC 2.1.1.13), encoded by WP_091260886.1.
- ATP + H2O + L-Methionine → S-Adenosyl-L-methionine + Phosphate + Diphosphate in the cytosol. Methionine adenosyltransferase (EC 2.5.1.6), encoded by WP_057897487.1.
- S-Adenosyl-L-methionine + Cytosine ⇌ S-Adenosyl-L-homocysteine + H+ + 5-Methylcytosine in the cytosol. Cytosine 5 methyltransferase (EC 2.1.1.37), no gene assigned.
- S-Adenosyl-L-homocysteine + H2O → Adenine + S-Ribosyl-L-homocysteine in the cytosol. S-adenosylhomocysteine nucleosidase (EC 3.2.2.9), encoded by WP_057899557.1.
- H2O + L-Methionine → 2-Oxobutanoate + Ammonium + Methanethiol in the cytosol. Methionine g lyase (EC 4.4.1.11), encoded by WP_091260017.1.
- 5-Methyltetrahydrofolate + L-Homocysteine → L-Methionine + 5,6,7,8-Tetrahydrofolate in the cytosol. METS (EC 2.1.1.13), encoded by WP_091260886.1.
- L-Homoserine + Succinyl-CoA → Coenzyme A + O-Succinyl-L-homoserine in the cytosol. Homoserine O-succinyltransferase (EC 2.3.1.46), no gene assigned.
- Hydrogen sulfide + O-Succinyl-L-homoserine → H+ + L-Homocysteine + Succinate in the cytosol. O-succinylhomoserine lyase (H2S) (EC 2.5.1.48), encoded by K3F53_RS15475 [WP_057897756_1] or K3F53_RS13685 [WP_057898049_1].
- H2O + O-Succinyl-L-homoserine → 2-Oxobutanoate + H+ + Ammonium + Succinate in the cytosol. O succinylhomoserine lyase  elimination   reversible (EC 4.2.99.9), encoded by K3F53_RS15475 [WP_057897756_1].

Genes: K3F53_RS12200, WP_057899557.1, K3F53_RS15475, K3F53_RS13685, WP_091261392.1, K3F53_RS03430, WP_057897823.1, WP_057898286.1, WP_091260442.1, WP_057897487.1, WP_091260017.1, WP_091260886.1

Subsystem: Methionine Metabolism